Glycerol degradation via glycerol kinase pathway in Onchocerca ochengi

Class: Polyol metabolism. Proteins placed by automatic annotation (unreviewed entries).

Sub-pathway: sn-glycerol 3-phosphate from glycerol
Step 1 of 1: glycerol kinase (EC 2.7.1.30). Genes: NOO_LOCUS10516 (A0A182EQV1), NOO_LOCUS10878 (A0A182ERW0)
  glycerol + ATP = sn-glycerol 3-phosphate + ADP + H(+) [RHEA:21644]
